A KEGG organism pathway
Organism: Alnus glutinosa (common alder) (Eukaryotes > Plants > Eudicots > Birch family)
Derived from the reference map by orthology, which does not show that the pathway is active here.

[Reaction sequence 1]
Step 1: Uracil <=> 5,6-Dihydrouracil. 5,6-Dihydrouracil + NADP+ <=> Uracil + NADPH + H+ (R00978, EC 1.3.1.2). Catalysed by dihydropyrimidine dehydrogenase (NADP+): 133866870.
Step 2: 5,6-Dihydrouracil <=> 3-Ureidopropionate. 5,6-Dihydrouracil + H2O <=> 3-Ureidopropionate (R02269, EC 3.5.2.2). Catalysed by dihydropyrimidinase: 133877402.
Step 3: 3-Ureidopropionate => beta-Alanine. 3-Ureidopropionate + H2O <=> beta-Alanine + CO2 + Ammonia (R00905, EC 3.5.1.6). Catalysed by beta-ureidopropionase: 133882202.
Step 4: New starting compound: Thymine <=> (R)-5,6-Dihydrothymine. (R)-5,6-Dihydrothymine + NADP+ <=> Thymine + NADPH + H+ (R01415, EC 1.3.1.2). Catalysed by dihydropyrimidine dehydrogenase (NADP+): 133866870.
Step 5: (R)-5,6-Dihydrothymine <=> (R)-3-Ureidoisobutyrate. (R)-5,6-Dihydrothymine + H2O <=> (R)-3-Ureidoisobutyrate (R03055, EC 3.5.2.2). Catalysed by dihydropyrimidinase: 133877402.
Step 6: (R)-3-Ureidoisobutyrate => (R)-3-Amino-2-methylpropanoate. (R)-3-Ureidoisobutyrate + H2O <=> (R)-3-Amino-2-methylpropanoate + CO2 + Ammonia (R04666, EC 3.5.1.6). Catalysed by beta-ureidopropionase: 133882202.

[Reaction sequence 2]
Step 1: UDP => dUDP. dUDP + Thioredoxin disulfide + H2O <=> Thioredoxin + UDP (R02018, EC 1.17.4.1). Catalysed by ribonucleoside-diphosphate reductase subunit M1: 133857768, 133867349; ribonucleoside-diphosphate reductase subunit M2: 133860026, 133879746, 133881941.
Step 2: dUDP <=> dUTP. ATP + dUDP <=> ADP + dUTP (R02331, EC 2.7.4.6). Catalysed by nucleoside-diphosphate kinase: 133876439, 133879713.
Step 3: dUTP => dUMP. dUTP + H2O <=> dUMP + Diphosphate (R02100, EC 3.6.1.23). Catalysed by dUTP diphosphatase: 133866676.
Step 4: dUMP => dTMP. dUMP + 5,10-Methylenetetrahydrofolate <=> Dihydrofolate + dTMP (R02101, EC 2.1.1.45). Catalysed by dihydrofolate reductase / thymidylate synthase: 133872031, 133882221.
Step 5: dTMP => dTDP. ATP + dTMP <=> ADP + dTDP (R02094, EC 2.7.4.9). Catalysed by dTMP kinase: 133870774.
Step 6: dTDP <=> dTTP. ATP + dTDP <=> ADP + dTTP (R02093, EC 2.7.4.6). Catalysed by nucleoside-diphosphate kinase: 133876439, 133879713.

[Reaction sequence 3]
Step 1: UMP <=> UDP. ATP + UMP <=> ADP + UDP (R00158, EC 2.7.4.14, 2.7.4.22). Catalysed by uridylate kinase: 133858102; UMP-CMP kinase: 133860887, 133879660.
Step 2: UDP <=> UTP. ATP + UDP <=> ADP + UTP (R00156, EC 2.7.4.6). Catalysed by nucleoside-diphosphate kinase: 133876439, 133879713.
Step 3: UTP => CTP. ATP + UTP + Ammonia <=> ADP + Orthophosphate + CTP (R00571, EC 6.3.4.2). Catalysed by CTP synthase: 133851873, 133865880, 133869368. Alternatively: ATP + UTP + L-Glutamine + H2O <=> ADP + Orthophosphate + CTP + L-Glutamate (R00573, EC 6.3.4.2). Catalysed by CTP synthase: 133851873, 133865880, 133869368.
Step 4: CTP <=> CDP. ATP + CDP <=> ADP + CTP (R00570, EC 2.7.4.6). Catalysed by nucleoside-diphosphate kinase: 133876439, 133879713.

[Reaction sequence 4]
Step 1: ADP => dADP. dADP + Thioredoxin disulfide + H2O <=> Thioredoxin + ADP (R02017, EC 1.17.4.1). Catalysed by ribonucleoside-diphosphate reductase subunit M1: 133857768, 133867349; ribonucleoside-diphosphate reductase subunit M2: 133860026, 133879746, 133881941.
Step 2: dADP => dATP. ATP + dADP <=> ADP + dATP (R01137, EC 2.7.4.6). Catalysed by nucleoside-diphosphate kinase: 133876439, 133879713.
Step 3: New starting compound: GDP => dGDP. dGDP + Thioredoxin disulfide + H2O <=> GDP + Thioredoxin (R02019, EC 1.17.4.1). Catalysed by ribonucleoside-diphosphate reductase subunit M1: 133857768, 133867349; ribonucleoside-diphosphate reductase subunit M2: 133860026, 133879746, 133881941.
Step 4: dGDP => dGTP. ATP + dGDP <=> ADP + dGTP (R01857, EC 2.7.4.6). Catalysed by nucleoside-diphosphate kinase: 133876439, 133879713.
Step 5: New starting compound: CDP => dCDP. dCDP + Thioredoxin disulfide + H2O <=> Thioredoxin + CDP (R02024, EC 1.17.4.1). Catalysed by ribonucleoside-diphosphate reductase subunit M1: 133857768, 133867349; ribonucleoside-diphosphate reductase subunit M2: 133860026, 133879746, 133881941.
Step 6: dCDP <=> dCTP. ATP + dCDP <=> ADP + dCTP (R02326, EC 2.7.4.6). Catalysed by nucleoside-diphosphate kinase: 133876439, 133879713.
Step 7: New starting compound: UDP => dUDP. Reaction R02018 (133857768, 133867349, 133860026, 133879746, 133881941), as in step 1 of reaction sequence 2.
Step 8: dUDP <=> dUTP. Reaction R02331 (133876439, 133879713), as in step 2 of reaction sequence 2.

[Further reactions]
- L-Glutamine => Carbamoyl phosphate. 2 ATP + L-Glutamine + HCO3- + H2O <=> 2 ADP + Orthophosphate + L-Glutamate + Carbamoyl phosphate (R00575, EC 6.3.5.5). Catalysed by carbamoyl-phosphate synthase large subunit: 133877415; carbamoyl-phosphate synthase small subunit: 133857081.
- Carbamoyl phosphate => N-Carbamoyl-L-aspartate. Carbamoyl phosphate + L-Aspartate <=> Orthophosphate + N-Carbamoyl-L-aspartate (R01397, EC 2.1.3.2). Catalysed by aspartate carbamoyltransferase catalytic subunit: 133875178.
- N-Carbamoyl-L-aspartate <=> (S)-Dihydroorotate. (S)-Dihydroorotate + H2O <=> N-Carbamoyl-L-aspartate (R01993, EC 3.5.2.3). Catalysed by dihydroorotase: 133860883, 133860888.
- (S)-Dihydroorotate <=> Orotate. (S)-Dihydroorotate + Quinone <=> Orotate + Hydroquinone (R01868, EC 1.3.5.2). Catalysed by dihydroorotate dehydrogenase: 133870835.
- Orotate + 5-Phospho-alpha-D-ribose 1-diphosphate <=> Orotidine 5'-phosphate. Orotidine 5'-phosphate + Diphosphate <=> Orotate + 5-Phospho-alpha-D-ribose 1-diphosphate (R01870, EC 2.4.2.10). Catalysed by uridine monophosphate synthetase: 133880202.
- Orotidine 5'-phosphate => UMP. Orotidine 5'-phosphate <=> UMP + CO2 (R00965, EC 4.1.1.23). Catalysed by uridine monophosphate synthetase: 133880202.
- Uracil => UMP. UMP + Diphosphate <=> Uracil + 5-Phospho-alpha-D-ribose 1-diphosphate (R00966, EC 2.4.2.9). Catalysed by uracil phosphoribosyltransferase: 133873943.
- UMP => Uridine. UMP + H2O <=> Uridine + Orthophosphate (R00963, EC 3.1.3.5). Catalysed by 5'/3'-nucleotidase: 133857017, 133863987, 133882461.
- Uridine => UMP. ATP + Uridine <=> ADP + UMP (R00964, EC 2.7.1.48). Catalysed by uridine kinase: 133860010, 133865910, 133870275, 133874848, 133874985.
- Uracil <=> Pseudouridine 5'-phosphate. Uracil + D-Ribose 5-phosphate <=> Pseudouridine 5'-phosphate + H2O (R01055, EC 4.2.1.70). Catalysed by pseudouridylate synthase: 133877581.
- Uridine => UMP. UTP + Uridine <=> UDP + UMP (R00967). Catalysed by uridine kinase: 133860010, 133865910, 133870275, 133874848, 133874985.
- Uridine => UMP. GTP + Uridine <=> GDP + UMP (R00968, EC 2.7.1.48). Catalysed by uridine kinase: 133860010, 133865910, 133870275, 133874848, 133874985.
- Uridine => UMP. ITP + Uridine <=> IDP + UMP (R00970). Catalysed by uridine kinase: 133860010, 133865910, 133870275, 133874848, 133874985.
- Uridine => Uracil. Uridine + H2O <=> Uracil + D-Ribose (R01080, EC 3.2.2.3). Catalysed by uridine nucleosidase: 133872714, 133875945.
- Uridine => UMP. dGTP + Uridine <=> dGDP + UMP (R01880). Catalysed by uridine kinase: 133860010, 133865910, 133870275, 133874848, 133874985.
- Uridine => UMP. dTTP + Uridine <=> dTDP + UMP (R02097). Catalysed by uridine kinase: 133860010, 133865910, 133870275, 133874848, 133874985.
- Uridine => UMP. dCTP + Uridine <=> dCDP + UMP (R02327). Catalysed by uridine kinase: 133860010, 133865910, 133870275, 133874848, 133874985.
- Uridine => UMP. dUTP + Uridine <=> dUDP + UMP (R02332). Catalysed by uridine kinase: 133860010, 133865910, 133870275, 133874848, 133874985.
- UDP => UMP. UDP + H2O <=> UMP + Orthophosphate (R00155, EC 3.6.1.5). Catalysed by apyrase: 133868568, 133877528; apyrase: 133872867.
- dUMP => dUDP. ATP + dUMP <=> ADP + dUDP (R02098, EC 2.7.4.9). Catalysed by dTMP kinase: 133870774.
- dUMP => Deoxyuridine. dUMP + H2O <=> Deoxyuridine + Orthophosphate (R02102, EC 3.1.3.5, 3.1.3.89). Catalysed by 5'/3'-nucleotidase: 133857017, 133863987, 133882461; 5'-deoxynucleotidase: 133861971, 133870372.
- Deoxyuridine => dUMP. ATP + Deoxyuridine <=> ADP + dUMP (R02099, EC 2.7.1.21). Catalysed by thymidine kinase: 133861279.
- dTMP => Thymidine. dTMP + H2O <=> Thymidine + Orthophosphate (R01569, EC 3.1.3.5, 3.1.3.89). Catalysed by 5'/3'-nucleotidase: 133857017, 133863987, 133882461; 5'-deoxynucleotidase: 133861971, 133870372.
- Thymidine => dTMP. ATP + Thymidine <=> ADP + dTMP (R01567, EC 2.7.1.21). Catalysed by thymidine kinase: 133861279.
- dTDP => dTMP. dTDP + H2O <=> dTMP + Orthophosphate (R02092, EC 3.6.1.5). Catalysed by apyrase: 133868568, 133877528; apyrase: 133872867.
- dTTP => dTDP. dTTP + H2O <=> dTDP + Orthophosphate (R02095, EC 3.6.1.5). Catalysed by apyrase: 133868568, 133877528; apyrase: 133872867.
- dTTP => dTMP. dTTP + H2O <=> dTMP + Diphosphate (R11323, EC 3.6.1.9). Catalysed by ectonucleotide pyrophosphatase/phosphodiesterase family member 1/3: 133857130.
- UTP => UDP. UTP + H2O <=> UDP + Orthophosphate (R00159, EC 3.6.1.5). Catalysed by apyrase: 133868568, 133877528; apyrase: 133872867.
- UTP => UMP. UTP + H2O <=> UMP + Diphosphate (R00662, EC 3.6.1.9). Catalysed by ectonucleotide pyrophosphatase/phosphodiesterase family member 1/3: 133857130.
- CTP => CMP. CTP + H2O <=> CMP + Diphosphate (R00515, EC 3.6.1.9). Catalysed by ectonucleotide pyrophosphatase/phosphodiesterase family member 1/3: 133857130.
- Cytidine => CMP. ATP + Cytidine <=> ADP + CMP (R00513, EC 2.7.1.48). Catalysed by uridine kinase: 133860010, 133865910, 133870275, 133874848, 133874985.
- CMP => Cytidine. CMP + H2O <=> Cytidine + Orthophosphate (R00511, EC 3.1.3.5, 3.1.3.91). Catalysed by 5'/3'-nucleotidase: 133857017, 133863987, 133882461; 7-methylguanosine nucleotidase: 133879928.
- Cytidine => CMP. UTP + Cytidine <=> UDP + CMP (R00516). Catalysed by uridine kinase: 133860010, 133865910, 133870275, 133874848, 133874985.
- CMP <=> CDP. ATP + CMP <=> ADP + CDP (R00512, EC 2.7.4.14). Catalysed by UMP-CMP kinase: 133860887, 133879660.
- CDP => CMP. CDP + H2O <=> CMP + Orthophosphate (R00514, EC 3.6.1.5). Catalysed by apyrase: 133868568, 133877528; apyrase: 133872867.
- dCTP => dCMP. dCTP + H2O <=> dCMP + Diphosphate (R01668, EC 3.6.1.12). Catalysed by dCTP diphosphatase: 133871306, 133875718, 133880122.
- dCMP => dUMP. dCMP + H2O <=> dUMP + Ammonia (R01663, EC 3.5.4.12). Catalysed by dCMP deaminase: 133875516.
- dCMP => Deoxycytidine. dCMP + H2O <=> Deoxycytidine + Orthophosphate (R01664, EC 3.1.3.5, 3.1.3.89). Catalysed by 5'/3'-nucleotidase: 133857017, 133863987, 133882461; 5'-deoxynucleotidase: 133861971, 133870372.
- dCMP <=> dCDP. ATP + dCMP <=> ADP + dCDP (R01665, EC 2.7.4.14). Catalysed by UMP-CMP kinase: 133860887, 133879660.
- 2'-Deoxy-5-hydroxymethylcytidine-5'-diphosphate => 2'-Deoxy-5-hydroxymethylcytidine-5'-triphosphate. 2'-Deoxy-5-hydroxymethylcytidine-5'-diphosphate + ATP <=> 2'-Deoxy-5-hydroxymethylcytidine-5'-triphosphate + ADP (R00139, EC 2.7.4.6). Catalysed by nucleoside-diphosphate kinase: 133876439, 133879713.
- Deoxycytidine => Deoxyuridine. Deoxycytidine + H2O <=> Deoxyuridine + Ammonia (R02485, EC 3.5.4.5). Catalysed by cytidine deaminase: 133857979.
- Cytidine => CMP. GTP + Cytidine <=> GDP + CMP (R00517, EC 2.7.1.48). Catalysed by uridine kinase: 133860010, 133865910, 133870275, 133874848, 133874985.
- Cytidine => CMP. dATP + Cytidine <=> dADP + CMP (R01548). Catalysed by uridine kinase: 133860010, 133865910, 133870275, 133874848, 133874985.
- Cytidine => Uridine. Cytidine + H2O <=> Uridine + Ammonia (R01878, EC 3.5.4.5). Catalysed by cytidine deaminase: 133857979.
- Cytidine => CMP. dGTP + Cytidine <=> dGDP + CMP (R02091). Catalysed by uridine kinase: 133860010, 133865910, 133870275, 133874848, 133874985.
- Cytidine => CMP. dCTP + Cytidine <=> dCDP + CMP (R02371). Catalysed by uridine kinase: 133860010, 133865910, 133870275, 133874848, 133874985.
- Cytidine => CMP. dUTP + Cytidine <=> dUDP + CMP (R02372). Catalysed by uridine kinase: 133860010, 133865910, 133870275, 133874848, 133874985.
- CTP => CDP. CTP + H2O <=> CDP + Orthophosphate (R00569, EC 3.6.1.5). Catalysed by apyrase: 133868568, 133877528; apyrase: 133872867.
- P1,P4-Bis(5'-uridyl) tetraphosphate => UTP. P1,P4-Bis(5'-uridyl) tetraphosphate + H2O <=> UTP + UMP (R00969, EC 3.6.1.17). Catalysed by bis(5'-nucleosidyl)-tetraphosphatase: 133876808.
- 3'-UMP => Uridine. 3'-UMP + H2O <=> Uridine + Orthophosphate (R01877, EC 3.1.3.6). Catalysed by 5'/3'-nucleotidase: 133857017, 133863987, 133882461.
- 3'-CMP => Cytidine. 3'-CMP + H2O <=> Cytidine + Orthophosphate (R02370, EC 3.1.3.6). Catalysed by 5'/3'-nucleotidase: 133857017, 133863987, 133882461.

Name of this pathway: Pyrimidine metabolism - Alnus glutinosa (common alder)
KEGG pathway aglu00240
Class: Metabolism > Nucleotide metabolism

[Modules complete in this genome]
- Pyrimidine degradation, uracil => beta-alanine, thymine => 3-aminoisobutanoate (M00046)
- Pyrimidine ribonucleotide biosynthesis, UMP => UDP/UTP,CDP/CTP (M00052)
- Deoxyribonucleotide biosynthesis, ADP/GDP/CDP/UDP => dATP/dGTP/dCTP/dUTP (M00053)
- Pyrimidine deoxyribonucleotide biosynthesis, UDP => dTTP (M00938)
